Organism: Brasilonema sennae CENA114. Proteins placed by automatic annotation (unreviewed entries).

Sub-pathway: 2-oxobutanoate from L-threonine
Step 1 of 1: threonine ammonia-lyase (EC 4.3.1.19). Genes: ilvA (DP114_15900, A0A856MDC4)
  L-threonine = 2-oxobutanoate + NH4(+) [RHEA:22108]

Sub-pathway: 2-oxobutanoate from pyruvate
Step 1 of 3: (R)-citramalate synthase (EC 2.3.3.21). Genes: cimA (DP114_31255, A0A856MM76)
  pyruvate + acetyl-CoA + H2O = (3R)-citramalate + CoA + H(+) [RHEA:19045]

Sub-pathway: L-isoleucine from 2-oxobutanoate
Step 1 of 4: acetolactate synthase (EC 2.2.1.6). Genes: DP114_04430 (A0A856MA67), ilvB (DP114_21555, A0A856MG13)
  2 pyruvate + H(+) = (2S)-2-acetolactate + CO2 [RHEA:25249]
Step 2 of 4: ketol-acid reductoisomerase (NADP(+)) (EC 1.1.1.86); ketol-acid reductoisomerase [NAD(P)(+)] (EC 1.1.1.383). Genes: ilvC (DP114_25790, A0A856MJZ3)
  (2R)-2,3-dihydroxy-3-methylbutanoate + NADP(+) = (2S)-2-acetolactate + NADPH + H(+) [RHEA:22068]
  (2R,3R)-2,3-dihydroxy-3-methylpentanoate + NADP(+) = (S)-2-ethyl-2-hydroxy-3-oxobutanoate + NADPH + H(+) [RHEA:13493]
Step 3 of 4: dihydroxy-acid dehydratase (EC 4.2.1.9). Genes: ilvD (DP114_11425, A0A856MQ10)
  (2R,3R)-2,3-dihydroxy-3-methylpentanoate = (S)-3-methyl-2-oxopentanoate + H2O [RHEA:27694]
  (2R)-2,3-dihydroxy-3-methylbutanoate = 3-methyl-2-oxobutanoate + H2O [RHEA:24809]

Not placed at a step:
Other members. Genes: DP114_13870 (A0A856MCC8)

Pathway: L-isoleucine biosynthesis (amino-acid biosynthesis) in Brasilonema sennae CENA114.
